Murein Recycling in Bordetella avium 197N
Subsystem of EMBL GEMs Bordetella avium 197N, a genome-scale metabolic model of Bordetella avium 197N. It holds 30 reactions and 18 genes.
The model file names no subsystems; reactions are grouped by the subsystem or pathway that their identifiers have in BiGG, VMH, KEGG or MetaCyc, so a group may be only a fragment of its pathway.

- H2O + Two disacharide linked murein units, pentapeptide crosslinked tetrapeptide (A2pm->D-ala) (middle of chain) -> Two linked disacharide pentapeptide and tetrapeptide murein units (uncrosslinked, middle of chain) in the periplasm. Murein D,D-endopeptidase (murein5px4p) (periplasm), encoded by WP_041937549.1 or dacB [WP_086935765_1].
- H2O + Three disacharide linked murein units (tetrapeptide crosslinked tetrapeptide (A2pm->D-ala) & tetrapeptide corsslinked tetrapeptide (A2pm->D-ala)) (middle of chain) -> Three disacharide linked murein units (tetrapeptide crosslinked tetrapeptide (A2pm->D-ala), one uncrosslinked tetrapaptide) (middle of chain) in the periplasm. Murein D,D-endopeptidase (murein4px4px4p) (periplasm), encoded by WP_041937549.1 or dacB [WP_086935765_1].
- Three disacharide linked murein units (tetrapeptide crosslinked tetrapeptide (A2pm->D-ala), one uncrosslinked tetrapaptide) (middle of chain) -> N-Acetyl-D-glucosamine(anhydrous)N-Acetylmuramyl-tetrapeptide + Two disacharide linked murein units, tetrapeptide corsslinked tetrapeptide (A2pm->D-ala) (middle of chain) in the periplasm. Murein lytic transglycosylase (murein4px4p4p) (periplasm), encoded by U0029_RS16295 [WP_012415872_1] or U0029_RS13145 [WP_012416547_1] or mltB [WP_012417043_1] or U0029_RS02395 [WP_012418576_1] or WP_012418868.1.
- N-Acetyl-D-glucosamine(anhydrous)N-Acetylmuramyl-tetrapeptide + H2O -> L-alanine-D-glutamate-meso-2,6-diaminoheptanedioate-D-alanine + N-Acetyl-D-glucosamine(anhydrous)N-Acetylmuramic acid in the periplasm. N-Acetyl-D-glucosamine(anhydrous)N-Acetylmuramyl-tetrapeptide amidase (periplasm), encoded by WP_086935819.1.
- L-alanine-D-glutamate-meso-2,6-diaminoheptanedioate-D-alanine + H2O -> L-alanine-D-glutamate-meso-2,6-diaminoheptanedioate + D-Alanine in the periplasm. Tetrapeptide L,D-carboxypeptidase (periplasm), no gene assigned.
- ATP [cytosol] + H2O [cytosol] + L-alanine-D-glutamate-meso-2,6-diaminoheptanedioate [periplasm] -> L-alanine-D-glutamate-meso-2,6-diaminoheptanedioate [cytosol] + ADP [cytosol] + H+ [cytosol] + Phosphate [cytosol]. Tripeptide (LalaDgluMdap) transport via ABC system (periplasm), no gene assigned.
- L-alanine-D-glutamate-meso-2,6-diaminoheptanedioate + ATP + UDP-N-acetylmuramate -> ADP + H+ + Phosphate + UDP-N-acetylmuramoyl-L-alanyl-D-gamma-glutamyl-meso-2,6-diaminopimelate in the cytosol. UDP-N-acetylmuramate:L-alanyl-gamma-D-glutamyl-meso-diaminopimelate ligase, encoded by WP_012418639.1.
- N-Acetyl-D-glucosamine(anhydrous)N-Acetylmuramic acid [periplasm] + H+ [periplasm] -> N-Acetyl-D-glucosamine(anhydrous)N-Acetylmuramic acid [cytosol] + H+ [cytosol]. GlcNAc-anhMurNAc transport in via proton symport (periplasm), encoded by WP_086935808.1.
- N-Acetyl-D-glucosamine(anhydrous)N-Acetylmuramic acid + H2O -> N-Acetyl-D-glucosamine + 1,6-anhydrous-N-Acetylmuramate in the cytosol. N-Acetyl-D-glucosamine(anhydrous)N-Acetylmuramyl beta -1,4-N-acetylglucosaminidase, encoded by nagZ [WP_012418116_1].
- N-Acetyl-D-glucosamine + ATP -> N-Acetyl-D-glucosamine 6-phosphate + ADP + H+ in the cytosol. N-acetylglucosamine kinase (EC 2.7.1.59), no gene assigned.
- 1,6-anhydrous-N-Acetylmuramate + ATP + H2O -> N-acetylmuramate 6-phosphate + ADP + H+ in the cytosol. 1,6-anhydrous-N-Acetylmuramate kinase, encoded by WP_012418604.1.
- N-Acetyl-D-glucosamine(anhydrous)N-Acetylmuramyl-tetrapeptide [periplasm] + H+ [periplasm] -> N-Acetyl-D-glucosamine(anhydrous)N-Acetylmuramyl-tetrapeptide [cytosol] + H+ [cytosol]. GlcNAc-anhMurNAc tetrapeptide transport in via proton symport (periplasm), encoded by WP_086935808.1.
- N-Acetyl-D-glucosamine(anhydrous)N-Acetylmuramyl-tetrapeptide + H2O -> L-alanine-D-glutamate-meso-2,6-diaminoheptanedioate-D-alanine + N-Acetyl-D-glucosamine(anhydrous)N-Acetylmuramic acid in the cytosol. N-Acetyl-D-glucosamine(anhydrous)N-Acetylmuramyl-tetrapeptide amidase, encoded by WP_012416146.1.
- L-alanine-D-glutamate-meso-2,6-diaminoheptanedioate-D-alanine + H2O -> L-alanine-D-glutamate-meso-2,6-diaminoheptanedioate + D-Alanine in the cytosol. Tetrapeptide L,D-carboxypeptidase, encoded by WP_012417659.1.
- L-alanine-D-glutamate-meso-2,6-diaminoheptanedioate-D-alanine + ATP + UDP-N-acetylmuramate -> ADP + H+ + Phosphate + UDP-N-acetylmuramoyl-L-alanyl-D-gamma-glutamyl-meso-2,6-diaminopimelate-D-alanine in the cytosol. UDP-N-acetylmuramate:L-alanyl-gamma-D-glutamyl-meso-diaminopimelate-D-alanine ligase, encoded by WP_012418639.1.
- H2O + UDP-N-acetylmuramoyl-L-alanyl-D-gamma-glutamyl-meso-2,6-diaminopimelate-D-alanine -> D-Alanine + UDP-N-acetylmuramoyl-L-alanyl-D-gamma-glutamyl-meso-2,6-diaminopimelate in the cytosol. UDP-N-acetylmuramoyl-L-alanyl-D-gamma-glutamyl-meso-2,6-diaminopimelate-D-alanine L,D-carboxypeptidase, encoded by WP_012417659.1.
- N-Acetyl-D-glucosamine(anhydrous)N-Acetylmuramyl-tetrapeptide + H2O -> D-Alanine + N-Acetyl-D-glucosamine(anhydrous)N-Acetylmuramyl-tripeptide in the cytosol. N-Acetyl-D-glucosamine(anhydrous)N-Acetylmuramyl-tetrapeptide L,D-carboxypeptidase, encoded by WP_012417659.1.
- N-Acetyl-D-glucosamine(anhydrous)N-Acetylmuramyl-tripeptide + H2O -> L-alanine-D-glutamate-meso-2,6-diaminoheptanedioate + N-Acetyl-D-glucosamine(anhydrous)N-Acetylmuramic acid in the cytosol. N-Acetyl-D-glucosamine(anhydrous)N-Acetylmuramyl-tripeptide amidase, encoded by WP_012416146.1.
- N-Acetyl-D-glucosamine(anhydrous)N-Acetylmuramyl-tripeptide + H2O -> N-Acetyl-D-glucosamine + 1,6-anhydrous-N-Acetylmuramyl-tripeptide in the cytosol. N-Acetyl-D-glucosamine(anhydrous)N-Acetylmuramyl-tripeptide beta -1,4-N-acetylglucosaminidase, encoded by nagZ [WP_012418116_1].
- 1,6-anhydrous-N-Acetylmuramyl-tripeptide + H2O -> L-alanine-D-glutamate-meso-2,6-diaminoheptanedioate + 1,6-anhydrous-N-Acetylmuramate in the cytosol. Anhydrous-N-Acetylmuramyl-tripeptide amidase, encoded by WP_012416146.1.
- N-Acetyl-D-glucosamine(anhydrous)N-Acetylmuramyl-tetrapeptide + H2O -> N-Acetyl-D-glucosamine + 1,6-anhydrous-N-Acetylmuramyl-tetrapeptide in the cytosol. N-Acetyl-D-glucosamine(anhydrous)N-Acetylmuramyl-tetrapeptide beta -1,4-N-acetylglucosaminidase, encoded by nagZ [WP_012418116_1].
- 1,6-anhydrous-N-Acetylmuramyl-tetrapeptide + H2O -> L-alanine-D-glutamate-meso-2,6-diaminoheptanedioate-D-alanine + 1,6-anhydrous-N-Acetylmuramate in the cytosol. Anhydrous-N-Acetylmuramyl-tetrapeptide amidase, encoded by WP_012416146.1.
- 1,6-anhydrous-N-Acetylmuramyl-tetrapeptide + H2O -> D-Alanine + 1,6-anhydrous-N-Acetylmuramyl-tripeptide in the cytosol. Anhydrous-N-Acetylmuramyl-tetrapeptide L,D-carboxypeptidase, encoded by WP_012417659.1.
- H2O + Two disacharide linked murein units, tetrapeptide corsslinked tetrapeptide (A2pm->D-ala) (middle of chain) -> Two linked disacharide tetrapeptide murein units (uncrosslinked, middle of chain) in the periplasm. Murein D,D-endopeptidase (murein4px4p) (periplasm), encoded by WP_041937549.1 or dacB [WP_086935765_1].
- Two linked disacharide tetrapeptide murein units (uncrosslinked, middle of chain) -> 2 N-Acetyl-D-glucosamine(anhydrous)N-Acetylmuramyl-tetrapeptide in the periplasm. Murein lytic transglycosylase (murein4p4p) (periplasm), encoded by U0029_RS16295 [WP_012415872_1] or U0029_RS13145 [WP_012416547_1] or mltB [WP_012417043_1] or U0029_RS02395 [WP_012418576_1] or WP_012418868.1.
- H2O + Two disacharide linked murein units, pentapeptide corsslinked tripeptide (A2pm->A2pm) (middle of chain) -> Two linked disacharide pentapeptide and tripeptide murein units (uncrosslinked, middle of chain) in the periplasm. Murein L,D-endopeptidase (murein5px3p) (periplasm), encoded by U0029_RS03880 [WP_012418356_1] or WP_012418408.1 or U0029_RS02770 [WP_012418510_1] or U0029_RS02260 [WP_012418603_1].
- Two linked disacharide tetrapeptide and tripeptide murein units (uncrosslinked, middle of chain) -> N-Acetyl-D-glucosamine(anhydrous)N-Acetylmuramyl-tripeptide + N-Acetyl-D-glucosamine(anhydrous)N-Acetylmuramyl-tetrapeptide in the periplasm. Murein lytic transglycosylase (murein4p3p) (periplasm), encoded by U0029_RS16295 [WP_012415872_1] or U0029_RS13145 [WP_012416547_1] or mltB [WP_012417043_1] or U0029_RS02395 [WP_012418576_1] or WP_012418868.1.
- N-Acetyl-D-glucosamine(anhydrous)N-Acetylmuramyl-tripeptide + H2O -> L-alanine-D-glutamate-meso-2,6-diaminoheptanedioate + N-Acetyl-D-glucosamine(anhydrous)N-Acetylmuramic acid in the periplasm. N-Acetyl-D-glucosamine(anhydrous)N-Acetylmuramyl-tripeptide amidase (periplasm), encoded by WP_086935819.1.
- N-Acetyl-D-glucosamine(anhydrous)N-Acetylmuramyl-tripeptide [periplasm] + H+ [periplasm] -> N-Acetyl-D-glucosamine(anhydrous)N-Acetylmuramyl-tripeptide [cytosol] + H+ [cytosol]. GlcNAc-anhMurNAc tripeptide transport in via proton symport (periplasm), encoded by WP_086935808.1.
- Two linked disacharide tripeptide murein units (uncrosslinked, middle of chain) -> 2 N-Acetyl-D-glucosamine(anhydrous)N-Acetylmuramyl-tripeptide in the periplasm. Murein lytic transglycosylase (murein3p3p) (periplasm), encoded by U0029_RS16295 [WP_012415872_1] or U0029_RS13145 [WP_012416547_1] or mltB [WP_012417043_1] or U0029_RS02395 [WP_012418576_1] or WP_012418868.1.